KBase model GCF_001488575.1: genome-scale metabolic model of Halobacterium hubeiense

The model has 910 reactions, 890 metabolites and 531 genes. Metabolites by compartment: cytosol 825, extracellular space 65.
The model file names no subsystems; reactions are grouped by the subsystem or pathway that their identifiers have in BiGG, VMH, KEGG or MetaCyc, so a group may be only a fragment of its pathway.

Subsystems (reactions, genes):
- Reactions with no subsystem: 157, 87
- Exchange and demand reactions: 66, 0
- Pyrimidine metabolism: 44, 29
- Transport: 42, 50
- Purine metabolism: 39, 29
- Porphyrin and chlorophyll metabolism: 34, 21
- Glycerophospholipid metabolism: 27, 6
- Glycolysis / Gluconeogenesis: 20, 28
- Arginine and proline metabolism: 19, 18
- Phenylalanine, tyrosine and tryptophan biosynthesis: 19, 16
- Valine, leucine and isoleucine degradation: 18, 14
- Fatty acid elongation: 18, 9
- Glycine, serine and threonine metabolism: 18, 25
- Lipopolysaccharide biosynthesis: 18, 0
- Transport, Inner Membrane: 17, 28
- Pentose phosphate pathway: 15, 12
- Ubiquinone and other terpenoid-quinone biosynthesis: 14, 13
- Fatty acid biosynthesis: 13, 9
- Histidine metabolism: 12, 16
- Alanine, aspartate and glutamate metabolism: 12, 17
- Folate biosynthesis: 11, 4
- Pantothenate and CoA biosynthesis: 11, 9
- Cysteine and methionine metabolism: 11, 14
- Nicotinate and nicotinamide metabolism: 11, 9
- Pyruvate metabolism: 10, 13
- Oxidative Phosphorylation: 10, 15
- Terpenoid backbone biosynthesis: 10, 6
- Lipopolysaccharide Biosynthesis / Recycling: 10, 0
- Riboflavin metabolism: 9, 4
- Glyoxylate and dicarboxylate metabolism: 9, 10
- Inorganic Ion Transport and Metabolism: 8, 19
- Citrate cycle (TCA cycle): 8, 8
- Valine, leucine and isoleucine biosynthesis: 8, 7
- Lysine biosynthesis: 7, 3
- Fatty Acid Degradation: 5, 14
- Methane metabolism: 5, 4
- One carbon pool by folate: 5, 2
- Amino sugar and nucleotide sugar metabolism: 5, 5
- Streptomycin biosynthesis: 5, 3
- Thiamine metabolism: 5, 2
- Galactose metabolism: 5, 4
- Peptidoglycan biosynthesis: 5, 1
- Nitrogen metabolism: 4, 4
- Glycerolipid metabolism: 4, 13
- beta-Alanine metabolism: 4, 5
- Carotenoid biosynthesis: 3, 1
- Starch and sucrose metabolism: 3, 3
- L-lysine biosynthesis V: 3, 3
- Citric Acid Cycle: 3, 4
- Propanoate metabolism: 3, 3
- Cofactor and Prosthetic Group Biosynthesis: 3, 3
- D-Glutamine and D-glutamate metabolism: 3, 0
- Cysteine Metabolism: 2, 4
- glycerol-3-phosphate to cytochrome bo oxidase electron transfer: 2, 2
- Tyrosine metabolism: 2, 2
- Tryptophan metabolism: 2, 2
- Fructose and mannose metabolism: 2, 3
- Transport, Vacuolar: 2, 1
- Synthesis and degradation of ketone bodies: 2, 2
- superpathway of chorismate metabolism: 2, 1
- Lysine degradation: 2, 5
- Alternate Carbon Metabolism: 2, 1
- Glutathione metabolism: 2, 2
- Phenylalanine metabolism: 2, 4
- adenosylcobalamin biosynthesis II (aerobic): 2, 1
- Butanoate metabolism: 2, 5
- aerobic respiration I (cytochrome c): 2, 6
- Vitamin B6 metabolism: 2, 5
- Transport, extracellular: 2, 1
- long-chain fatty acid activation: 2, 4
- Valine, leucine, and isoleucine metabolism: 2, 3
- Lipid A-core biosynthesis (E. coli K-12): 2, 0
- D-Alanine metabolism: 2, 0
- Caffeine metabolism: 2, 0
- Biosynthesis of siderophore group nonribosomal peptides: 1, 1
- Benzoate degradation: 1, 2
- (aminomethyl)phosphonate degradation: 1, 1
- Methionine Metabolism: 1, 1
- Purine and Pyrimidine Biosynthesis: 1, 1
- Cyanoamino acid metabolism: 1, 1
- Peptidoglycan Metabolism: 1, 1
- Lipoic acid metabolism: 1, 2
- superoxide radicals degradation: 1, 1
- choline-O-sulfate degradation: 1, 2
- TCA cycle VII (acetate-producers): 1, 1
- Oxidoreduction of electron transfer metabolites: 1, 14
- rubber biosynthesis: 1, 1
- Lipids: 1, 5
- heterolactic fermentation: 1, 1
- superpathway of methylglyoxal degradation: 1, 1
- acetoin degradation: 1, 3
- pyruvate fermentation to hexanol (engineered): 1, 5
- Central Metabolism: 1, 4
- Carbon fixation pathways in prokaryotes: 1, 3
- Channel-type facilitator: 1, 9
- Carbohydrates and related molecules: 1, 1
- Nucleotide Metabolism: 1, 1
- superpathway of histidine, purine, and pyrimidine biosynthesis: 1, 1
- Fatty acid activation: 1, 4
- Threonine and Lysine Metabolism: 1, 0
- trehalose biosynthesis I: 1, 0
- superpathway of purine nucleotides de novo biosynthesis II: 1, 0
- Teichoic acid biosynthesis: 1, 0
- L-lysine biosynthesis I: 1, 0
- Fatty acid synthesis: 1, 0
- Toluene degradation: 1, 0
- Carbon fixation in photosynthetic organisms: 1, 0
- heptadecane biosynthesis: 1, 0
- superpathway of (Kdo)2-lipid A biosynthesis: 1, 0
- superpathway of phospholipid biosynthesis I (bacteria): 1, 0
- Fatty Acid Metabolism: 1, 0
- 1,3-propanediol biosynthesis (engineered): 1, 0

Biomass reaction GramNegativeBiomass auto biomass: 35.5403 H2O + 40.1102 ATP + 0.00309647 NAD + 0.00309647 NADP + 0.00309647 CoA + 0.00309647 FAD + 0.00309647 Pyridoxal phosphate + 0.00309647 S-Adenosyl-L-methionine + 0.219088 L-Glutamate + 0.00309647 Heme + 0.00309647 Mn2+ + 0.50987 Glycine + 0.00309647 Zn2+ + 0.427934 L-Alanine + 0.135407 GTP + 0.285438 L-Lysine + 0.200831 L-Aspartate + 0.00309647 GSH + 0.00309647 Sulfate + 0.246697 L-Arginine + 0.0841036 CTP + 0.219088 L-Glutamine + 0.179456 L-Serine + 0.00309647 TPP + 0.00309647 Cu2+ + 0.127801 L-Methionine + 0.0908319 UTP + 0.00309647 Ca2+ + 0.0472019 L-Tryptophan + 0.154519 L-Phenylalanine + 0.120677 L-Tyrosine + 0.0761465 L-Cysteine + 0.00309647 Tetrahydrofolate + 0.00309647 Cl- + 0.375389 L-Leucine + 0.0107 dATP + 0.00309647 Putrescine + 0.0792636 L-Histidine + 0.184355 L-Proline + 0.200831 L-Asparagine + 0.00309647 Co2+ + 0.352233 L-Valine + 0.211073 L-Threonine + 0.00309647 Calomide + 0.00309647 10-Formyltetrahydrofolate + 0.00309647 K+ + 0.00309647 Riboflavin + 0.0213359 dGTP + 0.00309647 Mg + 0.00309647 Spermidine + 0.241799 L-Isoleucine + 0.00309647 5-Methyltetrahydrofolate + 0.0213359 dCTP + 0.0107 TTP + 0.00309647 Siroheme + 0.0250106 Bactoprenyl diphosphate + 0.00309647 Fe2+ + 0.00309647 fe3 + 0.00309647 ACP + 0.00309647 2-Demethylmenaquinone 8 + 0.0250106 core oligosaccharide lipid A + 0.00309647 Menaquinone 8 + 0.010648 phosphatidylethanolamine dioctadecanoyl + 0.010648 Phosphatidylglycerol dioctadecanoyl + 0.00309647 Ubiquinone-8 + 0.0250106 Peptidoglycan polymer (n subunits) + 0.010648 Diisoheptadecanoylphosphatidylethanolamine + 0.010648 Dianteisoheptadecanoylphosphatidylethanolamine + 0.010648 Diisoheptadecanoylphosphatidylglycerol + 0.010648 Dianteisoheptadecanoylphosphatidylglycerol + 0.010648 Stearoylcardiolipin (B. subtilis) + 0.010648 Isoheptadecanoylcardiolipin (B. subtilis) + 0.010648 Anteisoheptadecanoylcardiolipin (B. subtilis) + Protein biosynthesis + DNA replication + RNA transcription => 40 ADP + 39.9969 Phosphate + 0.48459 PPi + 40 H+ + 0.00309647 Dimethylbenzimidazole + 0.00309647 Cobinamide + Biomass + 0.00309647 apo-ACP + 0.0250106 Peptidoglycan polymer (n-1 subunits)